Tryptophan metabolism in Candidatus Gastranaerophilales bacterium x14 (metagenomic species pangenome msp_0130)
Subsystem of Gut microbiome atlas model msp_0130, a genome-scale metabolic model of Candidatus Gastranaerophilales bacterium x14 (metagenomic species pangenome msp_0130). It holds 9 reactions.
The model file names no subsystems; reactions are grouped by the subsystem or pathway that their identifiers have in BiGG, VMH, KEGG or MetaCyc, so a group may be only a fragment of its pathway.

- H2O + L-Tryptophan -> NH3 + Pyruvate + indol in the cytosol. L-Tryotophan indole-lyase (deaminating) (EC 4.1.99.1), no gene assigned.
- H2O + Formylanthranilate <-> Formate + H+ + Anthranilate in the cytosol. N-Formylanthranilate amidohydrolase (EC 3.5.1.9), no gene assigned.
- H2O + N-Formylkynurenine <-> Formate + H+ + L-Kynurenine in the cytosol. N-Formyl-L-kynurenine amidohydrolase (EC 3.5.1.9), no gene assigned.
- H2O + 5-Hydroxy-N-formylkynurenine <-> Formate + H+ + 5-Hydroxykynurenine in the cytosol. Aryl-formylamine amidohydrolase (EC 3.5.1.9), no gene assigned.
- H+ + Indolepyruvate -> CO2 + Indoleacetaldehyde in the cytosol. Indol-3-yl-pyruvate carboxy-lyase (EC 4.1.1.43, 4.1.1.74, 4.1.1.28), no gene assigned.
- H2O + NAD + Indoleacetaldehyde -> NADH + 2 H+ + Indoleacetate in the cytosol. Indole-3-acetaldehyde:NAD+ oxidoreductase (EC 1.2.1.3), no gene assigned.
- 2 H2O + 3-Indoleacetonitrile <-> NH3 + Indoleacetate in the cytosol. 3-Indoleacetonitrile aminohydrolase (EC 3.5.5.1), no gene assigned.
- H2O + Indole-3-acetamide -> NH3 + Indoleacetate in the cytosol. Indole-3-acetamide amidohydrolase (EC 3.5.1.4), no gene assigned.
- H2O + NAD + 5-Hydroxyindoleacetaldehyde -> NADH + 2 H+ + 5-Hydroxyindoleacetate in the cytosol. 5-Hydroxyindoleacetaldehyde:NAD+ oxidoreductase (EC 1.2.1.3), no gene assigned.